L-leucine biosynthesis in Penicillium polonicum

Class: Amino-acid biosynthesis. Proteins placed by automatic annotation (unreviewed entries).

Sub-pathway: L-leucine from 3-methyl-2-oxobutanoate
Step 2 of 4: 3-isopropylmalate dehydratase (EC 4.2.1.33). Genes: PENPOL_c003G02031 (A0A1V6NTF7)
  (2R,3S)-3-isopropylmalate = (2S)-2-isopropylmalate [RHEA:32287]
Step 3 of 4: 3-isopropylmalate dehydrogenase (EC 1.1.1.85). Genes: PENPOL_c019G08180 (A0A1V6N8S2), PENPOL_c011G09582 (A0A1V6NDL8)
  (2R,3S)-3-isopropylmalate + NAD(+) = 4-methyl-2-oxopentanoate + CO2 + NADH [RHEA:32271]
